# Ribosome - Phyllobacterium zundukense
KEGG pathway pht03010
Organism: Phyllobacterium zundukense (Prokaryotes > Bacteria > Alphaproteobacteria > Phyllobacterium)
Projected from a reference pathway through KEGG orthologs, so not all of it need apply to this organism.
Class: Genetic Information Processing > Translation

Genes
- BLM14_02550: 16S ribosomal RNA [K01977]
- BLM14_02630: 16S ribosomal RNA [K01977]
- BLM14_23495: 16S ribosomal RNA [K01977]
- BLM14_02565: 23S ribosomal RNA [K01980]
- BLM14_02645: 23S ribosomal RNA [K01980]
- BLM14_23480: 23S ribosomal RNA [K01980]
- rrf (BLM14_02570): 5S ribosomal RNA [K01985]
- rrf (BLM14_02650): 5S ribosomal RNA [K01985]
- rrf (BLM14_23475): 5S ribosomal RNA [K01985]
- BLM14_18140: 30S ribosomal protein S1 [K02945]
- BLM14_08205: 30S ribosomal protein S2 [K02967]
- BLM14_09520: 30S ribosomal protein S3 [K02982]
- BLM14_06475: 30S ribosomal protein S4 [K02986]
- BLM14_09465: 30S ribosomal protein S5 [K02988]
- BLM14_11355: 30S ribosomal protein S6 [K02990]
- BLM14_09570: 30S ribosomal protein S7 [K02992]
- BLM14_09480: 30S ribosomal protein S8 [K02994]
- BLM14_10720: 30S ribosomal protein S9 [K02996]
- BLM14_09555: 30S ribosomal protein S10 [K02946]
- BLM14_09435: 30S ribosomal protein S11 [K02948]
- BLM14_09575: 30S ribosomal protein S12 [K02950]
- BLM14_09440: 30S ribosomal protein S13 [K02952]
- BLM14_09485: 30S ribosomal protein S14 [K02954]
- BLM14_15715: 30S ribosomal protein S15 [K02956]
- BLM14_00060: 30S ribosomal protein S16 [K02959]
- BLM14_09505: 30S ribosomal protein S17 [K02961]
- BLM14_11360: 30S ribosomal protein S18 [K02963]
- BLM14_09530: 30S ribosomal protein S19 [K02965]
- BLM14_15515: 30S ribosomal protein S20 [K02968]
- BLM14_02775: 30S ribosomal protein S21 [K02970]
- BLM14_05215: 30S ribosomal protein S21 [K02970]
- BLM14_09605: 50S ribosomal protein L1 [K02863]
- BLM14_09535: 50S ribosomal protein L2 [K02886]
- BLM14_09550: 50S ribosomal protein L3 [K02906]
- BLM14_09545: 50S ribosomal protein L4 [K02926]
- BLM14_09490: 50S ribosomal protein L5 [K02931]
- BLM14_09475: 50S ribosomal protein L6 [K02933]
- BLM14_11370: 50S ribosomal protein L9 [K02939]
- BLM14_09600: 50S ribosomal protein L10 [K02864]
- BLM14_09610: 50S ribosomal protein L11 [K02867]
- BLM14_09595: 50S ribosomal protein L7/L12 [K02935]
- BLM14_10715: 50S ribosomal protein L13 [K02871]
- BLM14_09500: 50S ribosomal protein L14 [K02874]
- BLM14_09455: 50S ribosomal protein L15 [K02876]
- BLM14_09515: 50S ribosomal protein L16 [K02878]
- BLM14_09425: 50S ribosomal protein L17 [K02879]
- BLM14_09470: 50S ribosomal protein L18 [K02881]
- BLM14_19265: 50S ribosomal protein L19 [K02884]
- BLM14_18625: 50S ribosomal protein L20 [K02887]
- BLM14_00580: 50S ribosomal protein L21 [K02888]
- BLM14_09525: 50S ribosomal protein L22 [K02890]
- BLM14_09540: 50S ribosomal protein L23 [K02892]
- BLM14_09495: 50S ribosomal protein L24 [K02895]
- BLM14_04000: 50S ribosomal protein L25/general stress protein Ctc [K02897]
- BLM14_00585: 50S ribosomal protein L27 [K02899]
- BLM14_02110: 50S ribosomal protein L28 [K02902]
- BLM14_09510: 50S ribosomal protein L29 [K02904]
- BLM14_09460: 50S ribosomal protein L30 [K02907]
- BLM14_01500: 50S ribosomal protein L31 [K02909]
- BLM14_00750: 50S ribosomal protein L32 [K02911]
- BLM14_10255: 50S ribosomal protein L33 [K02913]
- BLM14_18630: 50S ribosomal protein L35 [K02916]
- BLM14_00980: 50S ribosomal protein L36 [K02919]
